MapMan bin: Coenzyme metabolism > thiamine pyrophosphate biosynthesis
Species: Oryza sativa ssp. japonica
Database: MapMan bin assignment (PLAZA 5.0)
Identifier: 7.2
Parent bin: Coenzyme metabolism
Child terms with annotated genes: Coenzyme metabolism > thiamine pyrophosphate biosynthesis > hydroxymethylpyrimidine diphosphate biosynthesis (3); Coenzyme metabolism > thiamine pyrophosphate biosynthesis > thiazole biosynthesis (2); Coenzyme metabolism > thiamine pyrophosphate biosynthesis > thiamine diphosphokinase (2)

Coenzyme metabolism > thiamine pyrophosphate biosynthesis > hydroxymethylpyrimidine diphosphate biosynthesis (3):
- LOC4333719 (phosphomethylpyrimidine synthase, chloroplastic)
- LOC4346355 (bifunctional TH2 protein, mitochondrial)
- LOC4351707 (probable thiamine biosynthetic bifunctional enzyme, chloroplastic)

Coenzyme metabolism > thiamine pyrophosphate biosynthesis > thiazole biosynthesis (2):
- LOC4343443 (thiamine thiazole synthase, chloroplastic-like)
- LOC9269112 (hydroxyethylthiazole kinase)

Coenzyme metabolism > thiamine pyrophosphate biosynthesis > thiamine diphosphokinase (2):
- LOC4326288 (thiamine pyrophosphokinase 2-like)
- LOC4338566 (thiamine pyrophosphokinase 3-like)
